A KEGG organism pathway
Organism: Streptomyces nodosus (Prokaryotes > Bacteria > Actinomycetota > Streptomyces)
Genes are placed on KEGG's reference pathway by orthology. The organism may not use every step.

Genes:
* CP978_11820: exo-alpha-sialidase [K01186; EC 3.2.1.18]
* CP978_26585: DUF4981 domain-containing protein [K01190; EC 3.2.1.23]
* CP978_02255: beta-hexosaminidase [K12373; EC 3.2.1.52]
* CP978_12925: beta-N-acetylhexosaminidase [K12373; EC 3.2.1.52]
* CP978_13590: beta-N-acetylhexosaminidase [K12373; EC 3.2.1.52]
* CP978_20795: beta-N-acetylglucosaminidase [K12373; EC 3.2.1.52]
* CP978_05365: alpha-mannosidase [K01191; EC 3.2.1.24]
* CP978_29990: glycoside hydrolase family 2 protein [K01192; EC 3.2.1.25]
* CP978_24475: hypothetical protein [K15923; EC 3.2.1.51]
* CP978_23790: glucosylceramidase [K01201; EC 3.2.1.45]

Name of this pathway: Other glycan degradation - Streptomyces nodosus
KEGG pathway snq00511
Class: Metabolism > Glycan biosynthesis and metabolism
